Hopanoid biosynthesis in Thermomonospora umbrina

Class: Secondary metabolite biosynthesis. Proteins placed by automatic annotation (unreviewed entries).

Other members. Genes: DFJ69_0199 (A0A3D9SKA7)
